One subsystem of Path2Models BMID000000141715, a genome-scale metabolic model of Caldicellulosiruptor owensensis (strain ATCC 700167 / DSM 13100 / OL): 20 reactions and 25 genes.
The model assigns no subsystems; reactions are grouped by the KEGG pathway of their KEGG reaction, so a group may be only a fragment of its pathway. Arrows are two-way because the pipeline did not curate directions.

- beta-D-fructofuranose 6-phosphate(2-) <=> alpha-D-glucose 6-phosphate(2-) in the intracellular. alpha-D-Glucose 6-phosphate ketol-isomerase (EC 5.3.1.9), encoded by Calow_0495. KEGG R02740.
- H(+) + alpha-D-glucose 6-phosphate(2-) + ADP <=> ATP + alpha-D-glucose in the intracellular. ATP:alpha-D-glucose 6-phosphotransferase (EC 2.7.1.1, 2.7.1.2), encoded by Calow_0407. KEGG R01786.
- H2O + D-glucoside <=> a primary alcohol + alpha-D-glucose in the intracellular. D-Glucoside glucohydrolase (EC 3.2.1.21), encoded by Calow_0296 or Calow_2083. KEGG R03527.
- starch + H2O <=> starch + alpha-D-glucose in the intracellular. 1,4-alpha-D-Glucan glucohydrolase (EC 3.2.1.10, 3.2.1.3), encoded by Calow_0101. KEGG R01790, R01791.
- linear maltodextrin <=> starch in the intracellular. 1,4-alpha-D-Glucan:1,4-alpha-D-glucan 6-alpha-D-(1,4-alpha-D-glucano)-transferase (EC 2.4.1.18), encoded by Calow_0413. KEGG R02110, R06186.
- starch <=> starch + H2O in the intracellular. 1,4-alpha-D-Glucan glucanohydrolase (EC 3.2.1.1), encoded by Calow_0294. KEGG R02108, R06209.
- linear maltodextrin + alpha-D-glucose 1-phosphate(2-) <=> starch + phosphate in the intracellular. 1,4-alpha-D-Glucan:orthophosphate alpha-D-glucosyltransferase (EC 2.4.1.1), encoded by Calow_0409 or Calow_2152. KEGG R02111, R06185.
- H2O + isomaltose <=> D-glucopyranose + alpha-D-glucose in the intracellular. Isomaltose 6-alpha-D-glucanohydrolase (EC 3.2.1.10, 3.2.1.21), encoded by Calow_0101. KEGG R01718.
- H2O + alpha-D-glucose 6-phosphate(2-) <=> phosphate + alpha-D-glucose in the intracellular. alpha-D-Glucose 6-phosphate phosphohydrolase (EC 3.1.3.9), encoded by Calow_0407. KEGG R01788.
- alpha-D-glucose 6-phosphate(2-) <=> alpha-D-glucose 1-phosphate(2-) in the intracellular. alpha-D-Glucose 1-phosphate 1,6-phosphomutase (EC 5.4.2.10, 5.4.2.2, 5.4.2.5, 5.4.2.6, 5.4.2.8), encoded by MetaCyc_GHVV_1532_MONOMER or MetaCyc_GHVV_1768_MONOMER. KEGG R00959.
- H(+) + diphosphate(3-) + UDP-D-glucose(2-) <=> H(+) + UTP (3-) + alpha-D-glucose 1-phosphate(2-) in the intracellular. UTP:alpha-D-glucose-1-phosphate uridylyltransferase (EC 2.7.7.9), encoded by Calow_0964 or MetaCyc_GHVV_982_MONOMER. KEGG R00289.
- H(+) + ATP + alpha-D-glucose 1-phosphate(2-) <=> diphosphate(3-) + ADP-D-glucose in the intracellular. ATP:alpha-D-glucose-1-phosphate adenylyltransferase (EC 2.7.7.27), encoded by Calow_0411 or Calow_0412 or MetaCyc_GHVV_420_MONOMER or MetaCyc_GHVV_419_MONOMER. KEGG R00948.
- linear maltodextrin + ADP <=> ADP-D-glucose + linear maltodextrin in the intracellular. ADP-glucose:1,4-alpha-D-glucan 4-alpha-D-glucosyltransferase (EC 2.4.1.21), encoded by Calow_0410. KEGG R02421, R06049.
- H(+) + ADP + beta-D-fructofuranose 6-phosphate(2-) <=> beta-D-fructofuranose + ATP in the intracellular. ATP:D-fructose 6-phosphotransferase (EC 2.7.1.1, 2.7.1.4), encoded by Calow_1811 or MetaCyc_GHVV_1854_MONOMER. KEGG R00760, R00867.
- beta-D-glucose 1-phosphate(2-) <=> beta-D-glucose 6-phosphate(2-) in the intracellular. beta-D-Glucose 1-phosphate 1,6-phosphomutase (EC 5.4.2.6), no gene assigned. KEGG R02728.
- H2O + UDP-D-glucose(2-) + 2 NAD(+) <=> 3 H(+) + 2 NADH(2-) + UDP-alpha-D-glucuronate(3-) in the intracellular. UDP-glucose:NAD+ 6-oxidoreductase (EC 1.1.1.22), encoded by MetaCyc_GHVV_1047_MONOMER or MetaCyc_GHVV_1599_MONOMER. KEGG R00286.
- H2O + Cellulose <=> beta-D-glucose + Cellulose in the intracellular. 1,4-beta-D-Glucan glucohydrolase (EC 3.2.1.21), encoded by Calow_0296 or Calow_2083. KEGG R02887, R06077.
- H2O + cellobiose <=> 2 beta-D-glucose in the intracellular. cellobiose glucohydrolase (EC 3.2.1.21), encoded by Calow_0296 or Calow_2083. KEGG R00026.
- H2O + Cellulose <=> cellobiose + Cellulose in the intracellular. 1,4-(1,3;1,4)-beta-D-Glucan 4-glucanohydrolase (EC 3.2.1.4, 3.2.1.91), encoded by Calow_0459. KEGG R02886.
- H2O + 1,4-beta-D-Xylan <=> D-xylose + 1,4-beta-D-Xylan in the intracellular. D-xylose xylohydrolase (EC 3.2.1.37), encoded by Calow_0123 or Calow_0126. KEGG R01433, R06203.

Subsystem: Starch and sucrose metabolism